L-homocysteine biosynthesis in Aquimarina amphilecti

Class: Amino-acid biosynthesis. Proteins placed by automatic annotation (unreviewed entries).

Sub-pathway: L-homocysteine from S-adenosyl-L-homocysteine
Step 1 of 1: adenosylhomocysteinase (EC 3.13.2.1). Genes: ahcY (SAMN04487910_1423, A0A1H7KT13)
  S-adenosyl-L-homocysteine + H2O = L-homocysteine + adenosine [RHEA:21708]
